Organism: Edwardsiella tarda ATCC 23685
Category: Metabolite Pathway / Metabolic
Propagated by homology from SMP0000967

## Summary
The colonic acid building blocks biosynthesis starts with a Beta-D-Glucose undergoing a transport reaction mediated by a glucose PTS permease. The permease phosphorylates the Beta-D-Glucose, producing a Beta-D-Glucose 6-phosphate. This compound can either change to an Alpha-D-Glucose 6-phosphate spontaneously or into a fructose 6-phosphate through a glucose-6-phosphate isomerase. The latter compound can also be present in E.coli through the interaction of D-fructose and a mannose PTS permease which phosphorylate the D-fructose. Fructose 6-phosphate interacts in a reversible reaction with mannose-6-phosphate isomerase in order to produce a Alpha-D-mannose 6-phosphate. This compound can also be present in E.coli through the interaction of Alpha-D-mannose and a mannose PTS permease which phosphorylates the alpha-D-mannose. Alpha-D-mannose 6-phosphate interacts in a reversible reaction with a phosphomannomutase to produce a alpha-D-mannose 1-phosphate. This compound in turn with a hydrogen ion and gtp undergoes a reaction with a mannose-1-phosphate guanylyltransferase, releasing a pyrophosphate and producing a guanosine diphosphate mannose. Guanosine diphosphate mannose interacts with gdp-mannose 4,6-dehydratase releasing a water, and gdp-4-dehydro-6-deoxy-D-mannose. This compound in turn with hydrogen ion and NADPH interact with GDP-L-fucose synthase releasing NADP and producing a GDP-L-fucose. The Alpha-D-Glucose 6-phosphate interacts in a reversible reaction with phosphoglucomutase-1 to produce a alpha-D-glucose 1-phosphate. This in turn with UTP and hydrogen ion interact with UTP--glucose-1-phosphate uridyleltransferase releasing a pyrophosphate and UDP-glucose. UDP-glucose can either interact with galactose-1-phosphate uridylyltransferase to produce a UDP-galactose or in turn with NAD and water interact with UDP-glucose 6-dehydrogenase releasing a NADH and a hydrogen ion and producing a UDP-glucuronate. GDP-L-fucose, UDP-glucose, UDP-galactose and UDP-glucuronate are sugars that need to be activated in the form of nucleotide sugar prior to their assembly into colanic acid, also known as M antigen. Colanic acid is an extracellular polysaccharide which has been linked to a cluster of 19 genes(wca).

## Proteins
Phosphoglucosamine mutase; Glucose-1-phosphate adenylyltransferase; dTDP-glucose 4,6-dehydratase; Phosphoglucomutase; UTP--glucose-1-phosphate uridylyltransferase; Ferrochelatase; Mannose-6-phosphate isomerase; Phosphocarrier protein HPr; Glucose-specific phosphotransferase enzyme IIA component; GlgC

## Genes in the diagram
glmM, glgC, rfbB, pgm, galU, hemH, EDWATA_03546, manA, EDWATA_02643, ptsH, EDWATA_01748, EDWATA_01749, EDWATA_01750, nagE, crr

## Compounds and other labels in the diagram
D-Fructose; Fructose 6-phosphate; GDP-4-Dehydro-6-deoxy-D-mannose; GDP-L-fucose; Glucose 6-phosphate; Guanosine diphosphate mannose; Guanosine triphosphate; Hydrogen Ion; NAD; NADH; NADP; NADPH; Protein; Pyrophosphate; Uridine diphosphategalactose; Uridine diphosphate glucose; Uridine diphosphate glucuronic acid; Uridine triphosphate; Water; α-D-glucose-1-phosphate; α-D-mannose; α-D-mannose 1-phosphate; α-D-Mannose 6-phosphate; β-D-Glucose; β-D-Glucose 6-phosphate

## Reactions among these elements
1. α-D-Mannose 6-phosphate => Fructose 6-phosphate; catalysed by mannose-6-phosphate isomerase
2. β-D-Glucose 6-phosphate => Glucose 6-phosphate
3. Glucose 6-phosphate <=> α-D-glucose-1-phosphate; catalysed by phosphoglucomutase
4. α-D-glucose-1-phosphate + Uridine triphosphate + Hydrogen Ion => Pyrophosphate + Uridine diphosphate glucose; catalysed by UTP--glucose-1-phosphate uridylyltransferase

Pathway: Colanic Acid Building Blocks Biosynthesis (SMP0449177, PW466208)